Pathway: Quorum sensing - Hominenteromicrobium mulieris
KEGG pathway hmb02024
Organism: Hominenteromicrobium mulieris (Prokaryotes > Bacteria > Clostridia > Hominenteromicrobium)
Projected from a reference pathway through KEGG orthologs, so not all of it need apply to this organism.
Only part of this genome's gene assignments is listed here.
Class: Cellular Processes > Cellular community - prokaryotes

Genes:
* ACI0CA_15275: 3-deoxy-7-phosphoheptulonate synthase [K01626; EC 2.5.1.54]
* secA (ACI0CA_05035): preprotein translocase subunit SecA [K03070; EC 7.4.2.8]
* secE (ACI0CA_12650): preprotein translocase subunit SecE [K03073]
* secG (ACI0CA_11435): preprotein translocase subunit SecG [K03075]
* secY (ACI0CA_15525): preprotein translocase subunit SecY [K03076]
* ffh (ACI0CA_14445): signal recognition particle subunit SRP54 [K03106; EC 3.6.5.4]
* ftsY (ACI0CA_08040): fused signal recognition particle receptor [K03110]
* yajC (ACI0CA_07415): preprotein translocase subunit YajC [K03210]
* spo0A (ACI0CA_12805): two-component system, response regulator, stage 0 sporulation protein A [K07699]
* ACI0CA_09895: lantibiotic protection ABC transporter ATP-binding protein [K20490]
* ACI0CA_09885: lantibiotic immunity ABC transporter MutG family permease subunit [K20492]
